Threonine biosynthesis in Pelagibacterium halotolerans B2

Genome GCF_000230555.1 (Alphaproteobacteria); 2 of 3 orthologous groups present.

- SrkA, Homoserine kinase (COG2334; EC 2.7.1.39): KKY_RS05490 (WP_014130323.1, 324 aa)
- ThrC, Threonine synthase (COG0498; EC 4.2.3.1): KKY_RS02395 (WP_014129692.1, 466 aa)
Not found in this genome: ThrB (COG0083)
